Asparagine biosynthesis in Parvimonas micra KCOM 1535 ChDC B708

Genome GCF_000800295.1 (Tissierellia); 2 of 2 orthologous groups present.

- AsnA, Asparagine synthetase A (COG2502; EC 6.3.1.1): NW74_RS05585 (WP_041954330.1, 337 aa)
- AsnB, Asparagine synthetase B (glutamine-hydrolyzing) (COG0367; EC 6.3.5.4): NW74_RS01800 (WP_041953592.1, 607 aa)
